Organism: Triticum dicoccoides
Source: MapMan bin assignment (PLAZA 5.0)

Genes assigned to this bin (23):
- LOC119267325 (zinc-finger homeodomain protein 9-like)
- LOC119293293 (zinc-finger homeodomain protein 11-like)
- LOC119300904 (mini zinc finger protein 1-like)
- LOC119301727 (zinc-finger homeodomain protein 9-like)
- LOC119301881 (zinc-finger homeodomain protein 1-like)
- LOC119308416 (mini zinc finger protein 1-like)
- LOC119309747 (zinc-finger homeodomain protein 9-like)
- LOC119310256 (zinc-finger homeodomain protein 1-like)
- TRIDC1AG061530
- TRIDC1BG015350
- TRIDC1BG070470
- TRIDC2AG044350
- TRIDC2BG047040
- TRIDC3AG034260
- TRIDC3BG012270
- TRIDC3BG038690
- TRIDC3BG071140
- TRIDC4AG036040
- TRIDC4AG041250
- TRIDC4BG013930
- TRIDC5AG036270
- TRIDC5BG038250
- TRIDC6AG041950

MapMan bin: RNA biosynthesis > transcriptional regulation > Homeobox  transcription factor superfamily > transcription factor (zf-HD)
Identifier: 15.5.3.12
Parent bin: RNA biosynthesis > transcriptional regulation > Homeobox  transcription factor superfamily
